Organism: Homo sapiens

Components:
1. SNX4 (Sorting nexin-4, UniProt O95219)
2. CAVIN2 (Caveolae-associated protein 2, UniProt O95810)
3. SNX30 (Sorting nexin-30, UniProt Q5VWJ9)
4. MECR (Enoyl-[acyl-carrier-protein] reductase, mitochondrial, UniProt Q9BV79)
5. SNX7 (Sorting nexin-7, UniProt Q9UNH6)
6. DMRT1 (Doublesex- and mab-3-related transcription factor 1, UniProt Q9Y5R6)

hu.MAP: huMAP3_13505.1
Evidence: machine learning method evidence used in automatic assertion (ECO:0008004)

Complex: Predicted complex CAVIN2-DMRT1-MECR-SNX30 and others
Complex Portal accession: CPX-15781